One subsystem of AGORA2 Roseburia faecis ERR1022321, a genome-scale metabolic model of Roseburia faecis ERR1022321, version 2.01: 10 reactions and 5 genes.

1. acetyl-CoA C-acyltransferase (butanoyl-CoA) (r), EC 2.3.1.16
   Acetyl-CoA + Butanoyl-CoA <-> 3-Oxohexanoyl-CoA + CoA  (cytosol)
   Genes: ERR1022321.contigs.RAST.CDS.3620 or ERR1022321.contigs.RAST.CDS.3620

2. acetyl-CoA C-acyltransferase (hexanoyl-CoA) (r), EC 2.3.1.16
   Acetyl-CoA + Hexanoyl-CoA (n-C6:0CoA) <-> 3-Oxooctanoyl-CoA + CoA  (cytosol)
   Genes: ERR1022321.contigs.RAST.CDS.3620

3. acetyl-CoA C-acyltransferase (octanoyl-CoA) (r), EC 2.3.1.16
   Acetyl-CoA + Octanoyl-CoA (n-C8:0CoA) <-> 3-Oxodecanoyl-CoA + CoA  (cytosol)
   Genes: ERR1022321.contigs.RAST.CDS.3620

4. acetyl-CoA C-acyltransferase (decanoyl-CoA) (r), EC 2.3.1.16
   Acetyl-CoA + Decanoyl-CoA (n-C10:0CoA) <-> 3-Oxododecanoyl-CoA + CoA  (cytosol)
   Genes: ERR1022321.contigs.RAST.CDS.3620

5. acetyl-CoA C-acyltransferase (dodecanoyl-CoA) (r), EC 2.3.1.16
   Acetyl-CoA + Dodecanoyl-CoA (n-C12:0CoA) <-> 3-Oxotetradecanoyl-CoA + CoA  (cytosol)
   Genes: ERR1022321.contigs.RAST.CDS.3620

6. acetyl-CoA C-acyltransferase (tetradecanoyl-CoA) (r), EC 2.3.1.16
   Acetyl-CoA + Tetradecanoyl-CoA (n-C14:0CoA) <-> 3-oxopalmitoyl-CoA(4-) + CoA  (cytosol)
   Genes: ERR1022321.contigs.RAST.CDS.3620

7. Acetyl Coenzyme A Carboxylase, EC 6.4.1.2
   Acetyl-CoA + ATP + Bicarbonate -> ADP + H+ + Malonyl-CoA + phosphate  (cytosol)
   Genes: ERR1022321.contigs.RAST.CDS.3250

8. Malonyl Coenzyme A-Acp Transacylase, EC 2.3.1.85
   acyl carrier protein + Malonyl-CoA <-> CoA + Malonyl-[acyl-carrier protein]  (cytosol)
   Genes: ERR1022321.contigs.RAST.CDS.2374

9. Acetyl Coenzyme A Acp Transacylase, EC 2.3.1.38
   acyl carrier protein + Acetyl-CoA <-> Acetyl-ACP + CoA  (cytosol)
   Genes: ERR1022321.contigs.RAST.CDS.2369 and ERR1022321.contigs.RAST.CDS.2372

10. Palmitoyl Coenzyme A Hydrolase, EC 3.1.2.2
   H2O + gamma-linolenoyl-CoA(4-) -> CoA + H+ + gamma-linolenate  (cytosol)

Subsystem: Fatty acid oxidation